# Apoptosis - fly - Neodiprion fabricii
KEGG pathway nfb04214
Organism: Neodiprion fabricii (Eukaryotes > Animals > Insects > Hymenoptera)
Projected from a reference pathway through KEGG orthologs, so not all of it need apply to this organism.
Class: Cellular Processes > Cell growth and death

[Interactions and regulation (reference wiring, genes placed by orthology)]
  124183041 [NR1H1] induces expression of Eip74EF and br.
  br induces expression of 124183432 [CASP7]/124186068 [CASP7].
  Eip74EF induces expression of 124183432 [CASP7]/124186068 [CASP7].
  124177025 [BUFFY] inhibits Drp1.
  Dredd activates 124183432 [CASP7]/124186068 [CASP7].
  124183432 [CASP7]/124186068 [CASP7] inhibits bic, 124183750 [LMNB], eIF5 and Parp1.
  Egfr activates Ras85D.
  Ras85D activates Raf.
  Raf activates rl.
  Traf4 activates Ask1.
  Ask1 indirectly activates bsk.
  bsk activates Jra by phosphorylation.
  Jra induces expression of 124180858 [DUSP10].
  124180858 [DUSP10] inhibits bsk.
  Traf6 activates Tak1.
  Tak1 activates 124178454 [MAP2K7] by phosphorylation.
  124178454 [MAP2K7] activates bsk by phosphorylation.

[Genes]
  124183041: ecdysone receptor isoform X1 [K14034]
  Eip74EF (124179643): ecdysone-induced protein 74EF isoform X1 [K09428]
  br (124176902): broad-complex core protein isoform X1 [K02174]
  124183432: caspase-1-like [K04397; EC 3.4.22.60]
  124186068: caspase-1-like [K04397; EC 3.4.22.60]
  124177025: bcl-2-related ovarian killer protein-like [K20017]
  Drp1 (124183732): dynamin-1-like protein isoform X1 [K17065; EC 3.6.5.5]
  Marf (124175930): transmembrane GTPase Marf isoform X1 [K06030; EC 3.6.5.-]
  124185771: cytochrome c-1-like [K08738]
  124188000: cytochrome c-2 [K08738]
  Tspo (124182116): translocator protein-like [K05770]
  124182209: tryptophan-rich protein TspO-like [K05770]
  124182210: protein CrtK-like [K05770]
  124182211: tryptophan-rich sensory protein-like [K05770]
  AIF (124185177): apoptosis-inducing factor 1, mitochondrial [K04727; EC 1.-.-.-]
  Miro (124186914): mitochondrial Rho GTPase isoform X1 [K07870; EC 3.6.5.-]
  Bruce (124184033): baculoviral IAP repeat-containing protein 6 isoform X1 [K10586; EC 2.3.2.23]
  124187734: peroxiredoxin-2 [K03386; EC 1.11.1.24]
  crc (124175555): activating transcription factor of chaperone isoform X1 [K04374]
  HtrA2 (124174641): serine protease HTRA2, mitochondrial isoform X1 [K08669; EC 3.4.21.108]
  Dredd (124176854): caspase-7-like isoform X1 [K04398; EC 3.4.22.61]
  124175655: caspase-1-like isoform X1 [K20008; EC 3.4.22.-]
  bic (124178664): transcription factor BTF3 homolog 4 [K01527]
  eIF5 (124180079): eukaryotic translation initiation factor 5 [K03262]
  124183750: lamin Dm0-like isoform X1 [K07611]
  Parp1 (124174962): poly [ADP-ribose] polymerase isoform X1 [K24070; EC 2.4.2.30]
  Egfr (124176331): epidermal growth factor receptor isoform X1 [K04361; EC 2.7.10.1]
  Ras85D (124184603): ras-like protein 1 [K07827]
  Raf (124178155): raf homolog serine/threonine-protein kinase Raf-like [K04365; EC 2.7.11.1]
  rl (124178761): mitogen-activated protein kinase 1 isoform X1 [K04371; EC 2.7.11.24]
  hpo (124176571): serine/threonine-protein kinase 3 isoform X1 [K04412]
  124180882: scaffold protein salvador-like [K16686]
  wts (124188128): serine/threonine-protein kinase Warts [K08791; EC 2.7.11.1]
  Traf4 (124183856): TNF receptor-associated factor 4 isoform X1 [K09848]
  Ask1 (124179829): mitogen-activated protein kinase kinase kinase 15 isoform X1 [K04426; EC 2.7.11.25]
  Traf6 (124184215): TNF receptor-associated factor 6 isoform X1 [K03175; EC 2.3.2.27]
  Tak1 (124187988): mitogen-activated protein kinase kinase kinase 7 isoform X1 [K04427; EC 2.7.11.25]
  124178454: dual specificity mitogen-activated protein kinase kinase 7-like isoform X1 [K04431; EC 2.7.12.2]
  bsk (124188114): stress-activated protein kinase JNK isoform X1 [K04440; EC 2.7.11.24]
  Jra (124188195): transcription factor AP-1 [K04448]
  124180858: dual specificity protein phosphatase 10 [K20216; EC 3.1.3.16, 3.1.3.48]
  tefu (124178733): serine-protein kinase ATM isoform X1 [K04728; EC 2.7.11.1]
  124182287: serine/threonine-protein kinase ATR-like isoform X1 [K06640; EC 2.7.11.1]
